EMBL GEMs Photobacterium profundum SS9: Murein Recycling
Organism: Photobacterium profundum SS9
31 reactions and 31 genes.
The model file names no subsystems; reactions are grouped by the subsystem or pathway that their identifiers have in BiGG, VMH, KEGG or MetaCyc, so a group may be only a fragment of its pathway.

1. L-alanyl-gamma-glutamate epimerase (ALAGLUE), EC 5.1.1.20
   L-alanine-D-glutamate <-> L-alanine-L-glutamate  (cytosol)
   Genes: WP_041394737.1

2. L-alanyl-gamma-L-glutamate peptidase (LALGP), EC 3.4.13.18
   L-alanine-L-glutamate + H2O -> L-Alanine + L-Glutamate  (cytosol)
   Genes: WP_011217583.1

3. Murein D,D-endopeptidase (murein3px4p) (periplasm) (MDDEP2pp)
   H2O + Two disacharide linked murein units, tripeptide crosslinked tetrapeptide (A2pm->D-ala) (middle of chain) -> Two linked disacharide tetrapeptide and tripeptide murein units (uncrosslinked, middle of chain)  (periplasm)
   Genes: WP_011217472.1 or WP_041393885.1 or WP_041394283.1

4. Murein lytic transglycosylase (murein4p3p) (periplasm) (MLTGY2pp)
   Two linked disacharide tetrapeptide and tripeptide murein units (uncrosslinked, middle of chain) -> N-Acetyl-D-glucosamine(anhydrous)N-Acetylmuramyl-tripeptide + N-Acetyl-D-glucosamine(anhydrous)N-Acetylmuramyl-tetrapeptide  (periplasm)
   Genes: WP_011217410.1 or WP_011217825.1 or WP_011219532.1 or WP_011219594.1 or WP_011219725.1 or WP_011220524.1 or WP_086000059.1

5. N-Acetyl-D-glucosamine(anhydrous)N-Acetylmuramyl-tripeptide amidase (periplasm) (AGM3PApp)
   N-Acetyl-D-glucosamine(anhydrous)N-Acetylmuramyl-tripeptide + H2O -> L-alanine-D-glutamate-meso-2,6-diaminoheptanedioate + N-Acetyl-D-glucosamine(anhydrous)N-Acetylmuramic acid  (periplasm)
   Genes: WP_041394831.1

6. Tripeptide (LalaDgluMdap) transport via ABC system (periplasm) (3PEPTabcpp)
   ATP [cytosol] + H2O [cytosol] + L-alanine-D-glutamate-meso-2,6-diaminoheptanedioate [periplasm] -> L-alanine-D-glutamate-meso-2,6-diaminoheptanedioate [cytosol] + ADP [cytosol] + H+ [cytosol] + Phosphate [cytosol]
   Genes: WP_011217875.1 and WP_011217877.1 and WP_011217878.1 and WP_041393975.1 and WP_041394674.1

7. UDP-N-acetylmuramate:L-alanyl-gamma-D-glutamyl-meso-diaminopimelate ligase (UM3PL)
   L-alanine-D-glutamate-meso-2,6-diaminoheptanedioate + ATP + UDP-N-acetylmuramate -> ADP + H+ + Phosphate + UDP-N-acetylmuramoyl-L-alanyl-D-gamma-glutamyl-meso-2,6-diaminopimelate  (cytosol)
   Genes: WP_011217176.1

8. GlcNAc-anhMurNAc transport in via proton symport (periplasm) (AGMt2pp)
   N-Acetyl-D-glucosamine(anhydrous)N-Acetylmuramic acid [periplasm] + H+ [periplasm] -> N-Acetyl-D-glucosamine(anhydrous)N-Acetylmuramic acid [cytosol] + H+ [cytosol]
   Genes: WP_011217566.1

9. N-Acetyl-D-glucosamine(anhydrous)N-Acetylmuramyl beta -1,4-N-acetylglucosaminidase (AGMH)
   N-Acetyl-D-glucosamine(anhydrous)N-Acetylmuramic acid + H2O -> N-Acetyl-D-glucosamine + 1,6-anhydrous-N-Acetylmuramate  (cytosol)
   Genes: WP_011220909.1

10. N-acetylglucosamine kinase (ACGAMK), EC 2.7.1.59
   N-Acetyl-D-glucosamine + ATP -> N-Acetyl-D-glucosamine 6-phosphate + ADP + H+  (cytosol)
   Genes: WP_011218463.1

11. 1,6-anhydrous-N-Acetylmuramate kinase (ANHMK)
   1,6-anhydrous-N-Acetylmuramate + ATP + H2O -> N-acetylmuramate 6-phosphate + ADP + H+  (cytosol)
   Genes: WP_041394218.1

12. GlcNAc-anhMurNAc tripeptide transport in via proton symport (periplasm) (AGM3Pt2pp)
   N-Acetyl-D-glucosamine(anhydrous)N-Acetylmuramyl-tripeptide [periplasm] + H+ [periplasm] -> N-Acetyl-D-glucosamine(anhydrous)N-Acetylmuramyl-tripeptide [cytosol] + H+ [cytosol]
   Genes: WP_011217566.1

13. N-Acetyl-D-glucosamine(anhydrous)N-Acetylmuramyl-tripeptide amidase (AGM3PA)
   N-Acetyl-D-glucosamine(anhydrous)N-Acetylmuramyl-tripeptide + H2O -> L-alanine-D-glutamate-meso-2,6-diaminoheptanedioate + N-Acetyl-D-glucosamine(anhydrous)N-Acetylmuramic acid  (cytosol)
   Genes: WP_011219758.1

14. N-Acetyl-D-glucosamine(anhydrous)N-Acetylmuramyl-tripeptide beta -1,4-N-acetylglucosaminidase (AGM3PH)
   N-Acetyl-D-glucosamine(anhydrous)N-Acetylmuramyl-tripeptide + H2O -> N-Acetyl-D-glucosamine + 1,6-anhydrous-N-Acetylmuramyl-tripeptide  (cytosol)
   Genes: WP_011220909.1

15. Anhydrous-N-Acetylmuramyl-tripeptide amidase (AM3PA)
   1,6-anhydrous-N-Acetylmuramyl-tripeptide + H2O -> L-alanine-D-glutamate-meso-2,6-diaminoheptanedioate + 1,6-anhydrous-N-Acetylmuramate  (cytosol)
   Genes: WP_011219758.1

16. N-Acetyl-D-glucosamine(anhydrous)N-Acetylmuramyl-tetrapeptide amidase (periplasm) (AGM4PApp)
   N-Acetyl-D-glucosamine(anhydrous)N-Acetylmuramyl-tetrapeptide + H2O -> L-alanine-D-glutamate-meso-2,6-diaminoheptanedioate-D-alanine + N-Acetyl-D-glucosamine(anhydrous)N-Acetylmuramic acid  (periplasm)
   Genes: WP_041394831.1

17. Tetrapeptide (LalaDgluMdapDala) transport via ABC system (periplasm) (4PEPTabcpp)
   ATP [cytosol] + H2O [cytosol] + L-alanine-D-glutamate-meso-2,6-diaminoheptanedioate-D-alanine [periplasm] -> L-alanine-D-glutamate-meso-2,6-diaminoheptanedioate-D-alanine [cytosol] + ADP [cytosol] + H+ [cytosol] + Phosphate [cytosol]
   Genes: WP_011217875.1 and WP_011217877.1 and WP_011217878.1 and WP_041393975.1 and WP_041394674.1

18. UDP-N-acetylmuramate:L-alanyl-gamma-D-glutamyl-meso-diaminopimelate-D-alanine ligase (UM4PL)
   L-alanine-D-glutamate-meso-2,6-diaminoheptanedioate-D-alanine + ATP + UDP-N-acetylmuramate -> ADP + H+ + Phosphate + UDP-N-acetylmuramoyl-L-alanyl-D-gamma-glutamyl-meso-2,6-diaminopimelate-D-alanine  (cytosol)
   Genes: WP_011217176.1

19. UDP-N-acetylmuramoyl-L-alanyl-D-gamma-glutamyl-meso-2,6-diaminopimelate-D-alanine L,D-carboxypeptidase (UM4PCP)
   H2O + UDP-N-acetylmuramoyl-L-alanyl-D-gamma-glutamyl-meso-2,6-diaminopimelate-D-alanine -> D-Alanine + UDP-N-acetylmuramoyl-L-alanyl-D-gamma-glutamyl-meso-2,6-diaminopimelate  (cytosol)

20. GlcNAc-anhMurNAc tetrapeptide transport in via proton symport (periplasm) (AGM4Pt2pp)
   N-Acetyl-D-glucosamine(anhydrous)N-Acetylmuramyl-tetrapeptide [periplasm] + H+ [periplasm] -> N-Acetyl-D-glucosamine(anhydrous)N-Acetylmuramyl-tetrapeptide [cytosol] + H+ [cytosol]
   Genes: WP_011217566.1

21. N-Acetyl-D-glucosamine(anhydrous)N-Acetylmuramyl-tetrapeptide amidase (AGM4PA)
   N-Acetyl-D-glucosamine(anhydrous)N-Acetylmuramyl-tetrapeptide + H2O -> L-alanine-D-glutamate-meso-2,6-diaminoheptanedioate-D-alanine + N-Acetyl-D-glucosamine(anhydrous)N-Acetylmuramic acid  (cytosol)
   Genes: WP_011219758.1

22. N-Acetyl-D-glucosamine(anhydrous)N-Acetylmuramyl-tetrapeptide beta -1,4-N-acetylglucosaminidase (AGM4PH)
   N-Acetyl-D-glucosamine(anhydrous)N-Acetylmuramyl-tetrapeptide + H2O -> N-Acetyl-D-glucosamine + 1,6-anhydrous-N-Acetylmuramyl-tetrapeptide  (cytosol)
   Genes: WP_011220909.1

23. Anhydrous-N-Acetylmuramyl-tetrapeptide amidase (AM4PA)
   1,6-anhydrous-N-Acetylmuramyl-tetrapeptide + H2O -> L-alanine-D-glutamate-meso-2,6-diaminoheptanedioate-D-alanine + 1,6-anhydrous-N-Acetylmuramate  (cytosol)
   Genes: WP_011219758.1

24. Murein D,D-endopeptidase (murein5px4p) (periplasm) (MDDEP3pp)
   H2O + Two disacharide linked murein units, pentapeptide crosslinked tetrapeptide (A2pm->D-ala) (middle of chain) -> Two linked disacharide pentapeptide and tetrapeptide murein units (uncrosslinked, middle of chain)  (periplasm)
   Genes: WP_011217472.1 or WP_041393885.1 or WP_041394283.1

25. Murein D,D-endopeptidase (murein4px4px4p) (periplasm) (MDDEP4pp)
   H2O + Three disacharide linked murein units (tetrapeptide crosslinked tetrapeptide (A2pm->D-ala) & tetrapeptide corsslinked tetrapeptide (A2pm->D-ala)) (middle of chain) -> Three disacharide linked murein units (tetrapeptide crosslinked tetrapeptide (A2pm->D-ala), one uncrosslinked tetrapaptide) (middle of chain)  (periplasm)
   Genes: WP_011217472.1 or WP_041393885.1 or WP_041394283.1

26. Murein lytic transglycosylase (murein4px4p4p) (periplasm) (MLTGY4pp)
   Three disacharide linked murein units (tetrapeptide crosslinked tetrapeptide (A2pm->D-ala), one uncrosslinked tetrapaptide) (middle of chain) -> N-Acetyl-D-glucosamine(anhydrous)N-Acetylmuramyl-tetrapeptide + Two disacharide linked murein units, tetrapeptide corsslinked tetrapeptide (A2pm->D-ala) (middle of chain)  (periplasm)
   Genes: WP_011217410.1 or WP_011217825.1 or WP_011219532.1 or WP_011219594.1 or WP_011219725.1 or WP_011220524.1 or WP_086000059.1

27. Murein D,D-endopeptidase (murein4px4p) (periplasm) (MDDEP1pp)
   H2O + Two disacharide linked murein units, tetrapeptide corsslinked tetrapeptide (A2pm->D-ala) (middle of chain) -> Two linked disacharide tetrapeptide murein units (uncrosslinked, middle of chain)  (periplasm)
   Genes: WP_011217472.1 or WP_041393885.1 or WP_041394283.1

28. Murein lytic transglycosylase (murein4p4p) (periplasm) (MLTGY1pp)
   Two linked disacharide tetrapeptide murein units (uncrosslinked, middle of chain) -> 2 N-Acetyl-D-glucosamine(anhydrous)N-Acetylmuramyl-tetrapeptide  (periplasm)
   Genes: WP_011217410.1 or WP_011217825.1 or WP_011219532.1 or WP_011219594.1 or WP_011219725.1 or WP_011220524.1 or WP_086000059.1

29. Murein L,D-endopeptidase (murein3px3p) (periplasm) (MLDEP1pp)
   H2O + Two disacharide linked murein units, tripeptide crosslinked tripeptide (A2pm->A2pm) (middle of chain) -> Two linked disacharide tripeptide murein units (uncrosslinked, middle of chain)  (periplasm)
   Genes: WP_011217038.1 or WP_011217423.1 or WP_011217802.1 or WP_011219253.1 or WP_011219514.1 or WP_011221389.1 or WP_011221390.1

30. Murein lytic transglycosylase (murein3p3p) (periplasm) (MLTGY3pp)
   Two linked disacharide tripeptide murein units (uncrosslinked, middle of chain) -> 2 N-Acetyl-D-glucosamine(anhydrous)N-Acetylmuramyl-tripeptide  (periplasm)
   Genes: WP_011217410.1 or WP_011217825.1 or WP_011219532.1 or WP_011219594.1 or WP_011219725.1 or WP_011220524.1 or WP_086000059.1

31. Murein L,D-endopeptidase (murein5px3p) (periplasm) (MLDEP2pp)
   H2O + Two disacharide linked murein units, pentapeptide corsslinked tripeptide (A2pm->A2pm) (middle of chain) -> Two linked disacharide pentapeptide and tripeptide murein units (uncrosslinked, middle of chain)  (periplasm)
   Genes: WP_011217038.1 or WP_011217423.1 or WP_011217802.1 or WP_011219253.1 or WP_011219514.1 or WP_011221389.1 or WP_011221390.1